Pathway: Vitamin B6 metabolism - Paenibacillus glycanilyticus DQ-1
KEGG pathway pgly00750
Organism: Paenibacillus glycanilyticus DQ-1
Genes are placed on KEGG's reference pathway by orthology. The organism may not use every step.
Only part of this genome's gene assignments is listed here.
Class: Metabolism > Metabolism of cofactors and vitamins

Reactions
D-Ribose 5-phosphate + D-Glyceraldehyde 3-phosphate + L-Glutamine => Pyridoxal phosphate. D-Ribose 5-phosphate + D-Glyceraldehyde 3-phosphate + L-Glutamine <=> Pyridoxal phosphate + L-Glutamate + 3 H2O + Orthophosphate (R10089, EC 4.3.3.6). Catalysed by pyridoxal 5'-phosphate synthase pdxS subunit: pdxS (ACR9FF_00495).
